Organism: Dactylosporangium aurantiacum NRRL B-8018, genome GCF_025264705.1 (Actinomycetota); 9 of 10 orthologous groups of one pathway present.

- PyrB, Asparta (COG0540; Hte carbamoyltransferase, catalytic subunit): Daura_RS40985 (WP_033356837.1, 304 aa)
- AllB, Dihydroorotase (COG0044; EC 3.5.2.3): Daura_RS11480 (WP_033361175.1, 432 aa), Daura_RS12075 (WP_033361088.1, 467 aa), Daura_RS35005 (WP_033365666.1, 474 aa), Daura_RS40980 (WP_313900981.1, 398 aa)
- PyrD, Dihydroorotate dehydrogenase (COG0167; EC 1.3.5.2): Daura_RS40965 (WP_033356841.1, 328 aa)
- PyrE, Orotate phosphoribosyltransferase (COG0461; EC 2.4.2.10): Daura_RS36040 (WP_033358816.1, 174 aa), Daura_RS51350 (WP_033360037.1, 179 aa)
- PyrF, Orotidine-5'-phosphate decarboxylase (COG0284; EC 4.1.1.23): Daura_RS29255 (WP_156089360.1, 64 aa), Daura_RS40960 (WP_033357032.1, 268 aa)
- Adk, Adenylate kinase (COG0563; EC 2.7.4.3): Daura_RS00075 (WP_081970829.1, 205 aa), Daura_RS17380 (WP_052387118.1, 206 aa), Daura_RS19450 (WP_033367096.1, 153 aa), Daura_RS26220 (WP_211273813.1, 214 aa), Daura_RS28140 (WP_052386992.1, 211 aa), Daura_RS38980 (WP_033363666.1, 173 aa), Daura_RS47385 (WP_033357530.1, 188 aa), Daura_RS48235 (WP_033357649.1, 217 aa)
- PyrH, Uridylate kinase (COG0528; EC 2.7.4.22): Daura_RS07860 (WP_052386308.1, 263 aa)
- Ndk, Nucleoside diphosphate kinase (COG0105; EC 2.7.4.6): Daura_RS03905 (WP_052387502.1, 190 aa), Daura_RS46090 (WP_033365457.1, 137 aa)
- PyrG, CTP synthase (UTP-ammonia lyase) (COG0504; EC 6.3.4.2): Daura_RS11375 (WP_033361193.1, 243 aa), Daura_RS40460 (WP_052386729.1, 569 aa)
Not found in this genome: PyrC (COG0418)

Pathway or system: Pyrimidine biosynthesis.
